One subsystem of AGORA2 Bifidobacterium pseudocatenulatum ERR1022356, a genome-scale metabolic model of Bifidobacterium pseudocatenulatum ERR1022356, version 2.01: 8 reactions and 5 genes.

1. dihydrodipicolinate synthase, EC 4.3.3.7
   L-Aspartate 4-semialdehyde + Pyruvate → 2,3-Dihydrodipicolinate + 2 H2O + H+  (cytosol)

2. dihydrodipicolinate reductase (NADPH), EC 1.3.1.26
   2,3-Dihydrodipicolinate + H+ + NADPH → NADP+ + 2,3,4,5-Tetrahydrodipicolinate  (cytosol)

3. tetrahydrodipicolinate succinylase, EC 2.3.1.117
   H2O + Succinyl-CoA + 2,3,4,5-Tetrahydrodipicolinate → CoA + N-Succinyl-2-L-amino-6-oxoheptanedioate  (cytosol)
   Genes: ERR1022356.contigs.RAST.CDS.1616

4. succinyldiaminopimelate transaminase, EC 2.6.1.17
   2-Oxoglutarate + N-Succinyl-LL-2,6-diaminoheptanedioate ⇌ L-glutamate + N-Succinyl-2-L-amino-6-oxoheptanedioate  (cytosol)
   Genes: ERR1022356.contigs.RAST.CDS.926

5. L-2-Amino-6-oxopimelate conversion to 2,3,4,5-Tetrahydrodipicolinate (spontaneous)
   L-2-Amino-6-oxopimelate → H2O + H+ + 2,3,4,5-Tetrahydrodipicolinate  (cytosol)

6. succinyl-diaminopimelate desuccinylase, EC 3.5.1.18
   H2O + N-Succinyl-LL-2,6-diaminoheptanedioate → LL-2,6-Diaminoheptanedioate + Succinate  (cytosol)
   Genes: ERR1022356.contigs.RAST.CDS.1860

7. diaminopimelate epimerase, EC 5.1.1.7
   LL-2,6-Diaminoheptanedioate ⇌ meso-2,6-Diaminoheptanedioate  (cytosol)
   Genes: ERR1022356.contigs.RAST.CDS.664

8. diaminopimelate decarboxylase, EC 4.1.1.20
   meso-2,6-Diaminoheptanedioate + H+ → CO2 + L-lysine  (cytosol)
   Genes: ERR1022356.contigs.RAST.CDS.511

Genes: ERR1022356.contigs.RAST.CDS.511, ERR1022356.contigs.RAST.CDS.664, ERR1022356.contigs.RAST.CDS.1860, ERR1022356.contigs.RAST.CDS.926, ERR1022356.contigs.RAST.CDS.1616

Subsystem: Lysine metabolism